RNA processing > organelle machinery > pre-mRNA splicing > plastidial RNA splicing > group-II intron splicing > basal splicing factor (RH3)
Zostera marina, MapMan bin assignment (PLAZA 5.0)

Identifier: 16.11.4.1.1.5
Parent bin: RNA processing > organelle machinery > pre-mRNA splicing > plastidial RNA splicing > group-II intron splicing

Genes assigned to this bin (2):
- Zosma01g37570
- Zosma03g15150
